# Photosynthesis > calvin cycle > ribulose-1,5-bisphosphat carboxylase/oxygenase (RuBisCo) activity > RuBisCo assembly > assembly factor (RAF2)

Organism: Cucumis sativus L.
Source: MapMan bin assignment (PLAZA 5.0)

Genes assigned to this bin (1):
- CsaV3_5G004930

Identifier: 1.2.1.2.6
Parent bin: Photosynthesis > calvin cycle > ribulose-1,5-bisphosphat carboxylase/oxygenase (RuBisCo) activity > RuBisCo assembly
